Organism: Oryza brachyantha
Source: MapMan bin assignment (PLAZA 5.0)

Nuclease (1):
- OB05G23170

Exoribonuclease (1):
- LOC102710165 (5'-3' exoribonuclease 3)

MapMan bin: RNA processing > RNA surveillance > non-canonical RNA decapping and decay
Identifier: 16.4.3
Parent bin: RNA processing > RNA surveillance
Child terms with annotated genes: RNA processing > RNA surveillance > non-canonical RNA decapping and decay > decapping nuclease (DXO1) (1); RNA processing > RNA surveillance > non-canonical RNA decapping and decay > exoribonuclease (RAT1/XRN2) (1)
